AGORA2 Leptotrichia hofstadii DSM 21651: Squalene and cholesterol synthesis
Organism: Leptotrichia hofstadii DSM 21651
5 reactions and 6 genes.
Reactions are grouped by the subsystem they have in other AGORA2 strains.

reaction | equation | compartment | EC | gene rule | PMID
HMGCOAS: Hydroxymethylglutaryl CoA synthase | CoA + H+ + Hydroxymethylglutaryl-CoA <-> Acetoacetyl-CoA + Acetyl-CoA + H2O | cytoplasm | 2.3.3.10 | G402_RS0107160 | -
MEVK1c: Mevalonate Kinase (ATP) Cytosol | ATP + (R)-mevalonate -> (R)-5-phosphonatomevalonate(3-) + ADP + H+ | cytoplasm | - | G402_RS0102350 | -
PMEVKc: Phosphomevalonate Kinase, Cytosol | (R)-5-phosphonatomevalonate(3-) + ATP -> (R)-5-Diphosphomevalonate + ADP | cytoplasm | - | G402_RS0110115 | -
DPMVDc: Diphosphomevalonate Decarboxylase, Cytosol | (R)-5-Diphosphomevalonate + ATP -> ADP + CO2 + Isopentenyl diphosphate + phosphate | cytoplasm | - | G402_RS0102355 | -
IPDDI: Isopentenyl-Diphosphate D-Isomerase | Isopentenyl diphosphate <-> Dimethylallyl diphosphate | cytoplasm | 5.3.3.2 | G402_RS0105180 or G402_RS0110120 | -

Genes: G402_RS0102355, G402_RS0107160, G402_RS0105180, G402_RS0110120, G402_RS0102350, G402_RS0110115